Organism: Homo sapiens

Components:
1. SIAH2 (E3 ubiquitin-protein ligase SIAH2, UniProt O43255)
2. PRR20C (Proline-rich protein 20C, UniProt P86479)
3. EXOC3L2 (Exocyst complex component 3-like protein 2, UniProt Q2M3D2)
4. SIAH1 (E3 ubiquitin-protein ligase SIAH1, UniProt Q8IUQ4)
5. JSRP1 (Junctional sarcoplasmic reticulum protein 1, UniProt Q96MG2)

hu.MAP: huMAP3_03174.1
Evidence: machine learning method evidence used in automatic assertion (ECO:0008004)

Complex: Predicted complex EXOC3L2-JSRP1-PRR20C-SIAH1 and others
Complex Portal accession: CPX-20277